Organism: Panthera tigris altaica. Proteins placed by automatic annotation (unreviewed entries).

Sub-pathway: S-adenosylmethioninamine from S-adenosyl-L-methionine
Step 1 of 1: adenosylmethionine decarboxylase (EC 4.1.1.50). Genes: ENSPTIG00000003721.1 (A0A8C9J1F9), ENSPTIG00000014000.1 (A0A8C9JWT8)
  S-adenosyl-L-methionine + H(+) = S-adenosyl 3-(methylsulfanyl)propylamine + CO2 [RHEA:15981]

Pathway: S-adenosylmethioninamine biosynthesis (amine and polyamine biosynthesis) in Panthera tigris altaica.
